One subsystem of EMBL GEMs Atopobium fossor DSM 15642, a genome-scale metabolic model of Atopobium fossor DSM 15642: 65 reactions and 26 genes.
The model file names no subsystems; reactions are grouped by the subsystem or pathway that their identifiers have in BiGG, VMH, KEGG or MetaCyc, so a group may be only a fragment of its pathway.

1. 1,2 diacylglycerol transport via flipping (periplasm to cytoplasm, n-C12:0)
   1,2-Diacyl-sn-glycerol (didodecanoyl, n-C12:0) [periplasm] → 1,2-Diacyl-sn-glycerol (didodecanoyl, n-C12:0) [cytosol]

2. 1,2 diacylglycerol transport via flipping (periplasm to cytoplasm, n-C16:1)
   1,2-Diacyl-sn-glycerol (dihexadec-9-enoyl, n-C16:1) [periplasm] → 1,2-Diacyl-sn-glycerol (dihexadec-9-enoyl, n-C16:1) [cytosol]

3. 2-Acyl-sn-glycero-3-phosphoethanolamine (n-C12:0) transporter via facilitated diffusion (periplasm)
   2-Acyl-sn-glycero-3-phosphoethanolamine (n-C12:0) [periplasm] → 2-Acyl-sn-glycero-3-phosphoethanolamine (n-C12:0) [cytosol]

4. 2-Acyl-sn-glycero-3-phosphoethanolamine (n-C14:0) transporter via facilitated diffusion (periplasm)
   2-Acyl-sn-glycero-3-phosphoethanolamine (n-C14:0) [periplasm] → 2-Acyl-sn-glycero-3-phosphoethanolamine (n-C14:0) [cytosol]

5. 2-Acyl-sn-glycero-3-phosphoethanolamine (n-C14:1) transporter via facilitated diffusion (periplasm)
   2-Acyl-sn-glycero-3-phosphoethanolamine (n-C14:1) [periplasm] → 2-Acyl-sn-glycero-3-phosphoethanolamine (n-C14:1) [cytosol]

6. 2-Acyl-sn-glycero-3-phosphoethanolamine (n-C16:0) transporter via facilitated diffusion (periplasm)
   2-Acyl-sn-glycero-3-phosphoethanolamine (n-C16:0) [periplasm] → 2-Acyl-sn-glycero-3-phosphoethanolamine (n-C16:0) [cytosol]

7. 2-Acyl-sn-glycero-3-phosphoethanolamine (n-C16:1) transporter via facilitated diffusion (periplasm)
   2-Acyl-sn-glycero-3-phosphoethanolamine (n-C16:1) [periplasm] → 2-Acyl-sn-glycero-3-phosphoethanolamine (n-C16:1) [cytosol]

8. 2-Acyl-sn-glycero-3-phosphoethanolamine (n-C18:0) transporter via facilitated diffusion (periplasm)
   2-Acyl-sn-glycero-3-phosphoethanolamine (n-C18:0) [periplasm] → 2-Acyl-sn-glycero-3-phosphoethanolamine (n-C18:0) [cytosol]

9. 2-Acyl-sn-glycero-3-phosphoethanolamine (n-C18:1) transporter via facilitated diffusion (periplasm)
   2-Acyl-sn-glycero-3-phosphoethanolamine (n-C18:1) [periplasm] → 2-Acyl-sn-glycero-3-phosphoethanolamine (n-C18:1) [cytosol]

10. 2-Acyl-sn-glycero-3-phosphoglycerol (n-C14:0) transporter via facilitated diffusion (periplasm)
   2-Acyl-sn-glycero-3-phosphoglycerol (n-C14:0) [periplasm] → 2-Acyl-sn-glycero-3-phosphoglycerol (n-C14:0) [cytosol]

11. 2-Acyl-sn-glycero-3-phosphoglycerol (n-C14:1) transporter via facilitated diffusion (periplasm)
   2-Acyl-sn-glycero-3-phosphoglycerol (n-C14:1) [periplasm] → 2-Acyl-sn-glycero-3-phosphoglycerol (n-C14:1) [cytosol]

12. 2-Acyl-sn-glycero-3-phosphoglycerol (n-C16:0) transporter via facilitated diffusion (periplasm)
   2-Acyl-sn-glycero-3-phosphoglycerol (n-C16:0) [periplasm] → 2-Acyl-sn-glycero-3-phosphoglycerol (n-C16:0) [cytosol]

13. 2-Acyl-sn-glycero-3-phosphoglycerol (n-C18:0) transporter via facilitated diffusion (periplasm)
   2-Acyl-sn-glycero-3-phosphoglycerol (n-C18:0) [periplasm] → 2-Acyl-sn-glycero-3-phosphoglycerol (n-C18:0) [cytosol]

14. 4 hydroxyphenylacetate transport in via proton symport periplasm
   H+ [periplasm] + 4-Hydroxyphenylacetate [periplasm] → H+ [cytosol] + 4-Hydroxyphenylacetate [cytosol]
   Genes: WP_051353711.1

15. N-acetyl-D-mannosamine transport via PTS  (periplasm)
   Phosphoenolpyruvate [cytosol] + N-Acetyl-D-mannosamine [periplasm] → N-Acetyl-D-mannosamine 6-phosphate [cytosol] + Pyruvate [cytosol]
   Genes: WP_028263710.1 and WP_028263711.1 and WP_028263712.1 and WP_028264045.1

16. Adenine transport via proton symport (reversible) (periplasm)
   Adenine [periplasm] + H+ [periplasm] ⇌ Adenine [cytosol] + H+ [cytosol]
   Genes: WP_028264241.1

17. D-alanyl-D-alanine (DalaDala) transport via ABC system (periplasm)
   ATP [cytosol] + H2O [cytosol] + D-Alanyl-D-alanine [periplasm] → ADP [cytosol] + D-Alanyl-D-alanine [cytosol] + H+ [cytosol] + Phosphate [cytosol]
   Genes: WP_028264211.1 and WP_028264212.1 and WP_028264434.1 and WP_028264501.1 and WP_035425405.1

18. Arginine/agmatine antiport (periplasm)
   Agmatine [cytosol] + L-Arginine [periplasm] ⇌ L-Arginine [cytosol] + Agmatine [periplasm]
   Genes: WP_035425304.1

19. Arginine/ornithine antiporter (periplasm)
   Ornithine [cytosol] + L-Arginine [periplasm] ⇌ L-Arginine [cytosol] + Ornithine [periplasm]
   Genes: WP_051353781.1

20. L-Cysteinylglycine (Cys-Gly) transport via ABC system (periplasm)
   ATP [cytosol] + H2O [cytosol] + Cys-Gly [periplasm] → ADP [cytosol] + Cys-Gly [cytosol] + H+ [cytosol] + Phosphate [cytosol]
   Genes: WP_028264211.1 and WP_028264212.1 and WP_028264434.1 and WP_028264501.1 and WP_035425405.1

21. L-carnitine outward transport (H+ antiport)
   L-Carnitine [periplasm] + H+ [periplasm] ⇌ L-Carnitine [cytosol] + H+ [cytosol]

22. 2-dehydro-3-deoxy-D-gluconate transport via proton symport, reversible (periplasm)
   2-Dehydro-3-deoxy-D-gluconate [periplasm] + H+ [periplasm] ⇌ 2-Dehydro-3-deoxy-D-gluconate [cytosol] + H+ [cytosol]
   Genes: WP_028263867.1

23. Enterochelin transport2 via ABC system periplasm
   ATP [cytosol] + Enterochelin [cytosol] + H2O [cytosol] → ADP [cytosol] + H+ [cytosol] + Phosphate [cytosol] + Enterochelin [periplasm]
   Genes: WP_028264253.1

24. D-fructuronate transport via proton symport, reversible (periplasm)
   D-Fructuronate [periplasm] + H+ [periplasm] ⇌ D-Fructuronate [cytosol] + H+ [cytosol]

25. Sn-glycerol-3-phosphoglycerol transport via ABC system (periplasm)
   ATP [cytosol] + H2O [cytosol] + Glycerophosphoglycerol [periplasm] → ADP [cytosol] + Glycerophosphoglycerol [cytosol] + H+ [cytosol] + Phosphate [cytosol]

26. D-glucose transport via PEP:Pyr PTS (periplasm)
   Phosphoenolpyruvate [cytosol] + D-Glucose [periplasm] → D-Glucose 6-phosphate [cytosol] + Pyruvate [cytosol]
   Genes: WP_028263710.1 and WP_028263711.1 and WP_028263712.1 and WP_028264045.1

27. D-glucuronate transport via proton symport, reversible (periplasm)
   D-Glucuronate [periplasm] + H+ [periplasm] ⇌ D-Glucuronate [cytosol] + H+ [cytosol]
   Genes: WP_028263867.1

28. Glycerol transport via channel (periplasm)
   Glycerol [cytosol] ⇌ Glycerol [periplasm]
   Genes: none (spontaneous)

29. H2O transport via diffusion (periplasm)
   H2O [periplasm] ⇌ H2O [cytosol]
   Genes: none (spontaneous)

30. Hexanoate transport via proton symport, reversible (periplasm)
   H+ [periplasm] + Hexanoate (n-C6:0) [periplasm] ⇌ H+ [cytosol] + Hexanoate (n-C6:0) [cytosol]

31. L-isoleucine reversible transport via proton symport (periplasm)
   H+ [periplasm] + L-Isoleucine [periplasm] ⇌ H+ [cytosol] + L-Isoleucine [cytosol]
   Genes: WP_028263377.1

32. L-leucine reversible transport via proton symport (periplasm)
   H+ [periplasm] + L-Leucine [periplasm] ⇌ H+ [cytosol] + L-Leucine [cytosol]
   Genes: WP_028263377.1

33. Manganese (Mn+2) transport in via proton symport (periplasm)
   H+ [periplasm] + Mn2+ [periplasm] → H+ [cytosol] + Mn2+ [cytosol]
   Genes: WP_028263395.1 and WP_051353695.1 and WP_084522266.1

34. Phosphatidylethanolamine transport via ABC system (n-C12:0, periplasm)
   ATP [cytosol] + H2O [cytosol] + Phosphatidylethanolamine (didodecanoyl, n-C12:0) [cytosol] → ADP [cytosol] + H+ [cytosol] + Phosphate [cytosol] + Phosphatidylethanolamine (didodecanoyl, n-C12:0) [periplasm]
   Genes: WP_028264252.1

35. Phosphatidylethanolamine transport via ABC system (n-C14:0, periplasm)
   ATP [cytosol] + H2O [cytosol] + Phosphatidylethanolamine (ditetradecanoyl, n-C14:0) [cytosol] → ADP [cytosol] + H+ [cytosol] + Phosphate [cytosol] + Phosphatidylethanolamine (ditetradecanoyl, n-C14:0) [periplasm]
   Genes: WP_028264252.1

36. Phosphatidylethanolamine transport via ABC system (n-C14:1, periplasm)
   ATP [cytosol] + H2O [cytosol] + Phosphatidylethanolamine (ditetradec-7-enoyl, n-C14:1) [cytosol] → ADP [cytosol] + H+ [cytosol] + Phosphate [cytosol] + Phosphatidylethanolamine (ditetradec-7-enoyl, n-C14:1) [periplasm]
   Genes: WP_028264252.1

37. Phosphatidylethanolamine transport via ABC system (n-C16:0, periplasm)
   ATP [cytosol] + H2O [cytosol] + Phosphatidylethanolamine (dihexadecanoyl, n-C16:0) [cytosol] → ADP [cytosol] + H+ [cytosol] + Phosphate [cytosol] + Phosphatidylethanolamine (dihexadecanoyl, n-C16:0) [periplasm]
   Genes: WP_028264252.1

38. Phosphatidylethanolamine transport via ABC system (n-C16:1, periplasm)
   ATP [cytosol] + H2O [cytosol] + Phosphatidylethanolamine (dihexadec-9enoyl, n-C16:1) [cytosol] → ADP [cytosol] + H+ [cytosol] + Phosphate [cytosol] + Phosphatidylethanolamine (dihexadec-9enoyl, n-C16:1) [periplasm]
   Genes: WP_028264252.1

39. Phosphatidylethanolamine transport via ABC system (n-C18:0, periplasm)
   ATP [cytosol] + H2O [cytosol] + Phosphatidylethanolamine (dioctadecanoyl, n-C18:0) [cytosol] → ADP [cytosol] + H+ [cytosol] + Phosphate [cytosol] + Phosphatidylethanolamine (dioctadecanoyl, n-C18:0) [periplasm]
   Genes: WP_028264252.1

40. Phosphatidylethanolamine transport via ABC system (n-C18:1, periplasm)
   ATP [cytosol] + H2O [cytosol] + Phosphatidylethanolamine (dioctadec-11-enoyl, n-C18:1) [cytosol] → ADP [cytosol] + H+ [cytosol] + Phosphate [cytosol] + Phosphatidylethanolamine (dioctadec-11-enoyl, n-C18:1) [periplasm]
   Genes: WP_028264252.1

41. Phosphatidylglycerol transport via ABC system (n-C12:0, periplasm)
   ATP [cytosol] + H2O [cytosol] + Phosphatidylglycerol (didodecanoyl, n-C12:0) [cytosol] → ADP [cytosol] + H+ [cytosol] + Phosphate [cytosol] + Phosphatidylglycerol (didodecanoyl, n-C12:0) [periplasm]
   Genes: WP_028264252.1

42. Phosphatidylglycerol transport via ABC system (n-C14:0, periplasm)
   ATP [cytosol] + H2O [cytosol] + Phosphatidylglycerol (ditetradecanoyl, n-C14:0) [cytosol] → ADP [cytosol] + H+ [cytosol] + Phosphate [cytosol] + Phosphatidylglycerol (ditetradecanoyl, n-C14:0) [periplasm]
   Genes: WP_028264252.1

43. Phosphatidylglycerol transport via ABC system (n-C14:1, periplasm)
   ATP [cytosol] + H2O [cytosol] + Phosphatidylglycerol (ditetradec-7-enoyl, n-C14:1) [cytosol] → ADP [cytosol] + H+ [cytosol] + Phosphate [cytosol] + Phosphatidylglycerol (ditetradec-7-enoyl, n-C14:1) [periplasm]
   Genes: WP_028264252.1

44. Phosphatidylglycerol transport via ABC system (n-C16:0, periplasm)
   ATP [cytosol] + H2O [cytosol] + Phosphatidylglycerol (dihexadecanoyl, n-C16:0) [cytosol] → ADP [cytosol] + H+ [cytosol] + Phosphate [cytosol] + Phosphatidylglycerol (dihexadecanoyl, n-C16:0) [periplasm]
   Genes: WP_028264252.1

45. Phosphatidylglycerol transport via ABC system (n-C16:1, periplasm)
   ATP [cytosol] + H2O [cytosol] + Phosphatidylglycerol (dihexadec-9-enoyl, n-C16:1) [cytosol] → ADP [cytosol] + H+ [cytosol] + Phosphate [cytosol] + Phosphatidylglycerol (dihexadec-9-enoyl, n-C16:1) [periplasm]
   Genes: WP_028264252.1

46. Phosphatidylglycerol transport via ABC system (n-C18:0, periplasm)
   ATP [cytosol] + H2O [cytosol] + Phosphatidylglycerol (dioctadecanoyl, n-C18:0) [cytosol] → ADP [cytosol] + H+ [cytosol] + Phosphate [cytosol] + Phosphatidylglycerol (dioctadecanoyl, n-C18:0) [periplasm]
   Genes: WP_028264252.1

47. Phosphatidylglycerol transport via ABC system (n-C18:1, periplasm)
   ATP [cytosol] + H2O [cytosol] + Phosphatidylglycerol (dioctadec-11-enoyl, n-C18:1) [cytosol] → ADP [cytosol] + H+ [cytosol] + Phosphate [cytosol] + Phosphatidylglycerol (dioctadec-11-enoyl, n-C18:1) [periplasm]
   Genes: WP_028264252.1

48. Phosphatidylglycerophosphate transport via ABC system (n-C12:0, periplasm)
   ATP [cytosol] + H2O [cytosol] + Phosphatidylglycerophosphate (didodecanoyl, n-C12:0) [cytosol] → ADP [cytosol] + H+ [cytosol] + Phosphate [cytosol] + Phosphatidylglycerophosphate (didodecanoyl, n-C12:0) [periplasm]
   Genes: WP_028264252.1

49. Phosphatidylglycerophosphate transport via ABC system (n-C14:0, periplasm)
   ATP [cytosol] + H2O [cytosol] + Phosphatidylglycerophosphate (ditetradecanoyl, n-C14:0) [cytosol] → ADP [cytosol] + H+ [cytosol] + Phosphate [cytosol] + Phosphatidylglycerophosphate (ditetradecanoyl, n-C14:0) [periplasm]
   Genes: WP_028264252.1

50. Phosphatidylglycerophosphate transport via ABC system (n-C14:1, periplasm)
   ATP [cytosol] + H2O [cytosol] + Phosphatidylglycerophosphate (ditetradec-7-enoyl, n-C14:1) [cytosol] → ADP [cytosol] + H+ [cytosol] + Phosphate [cytosol] + Phosphatidylglycerophosphate (ditetradec-7-enoyl, n-C14:1) [periplasm]
   Genes: WP_028264252.1

51. Phosphatidylglycerophosphate transport via ABC system (n-C16:0, periplasm)
   ATP [cytosol] + H2O [cytosol] + Phosphatidylglycerophosphate (dihexadecanoyl, n-C16:0) [cytosol] → ADP [cytosol] + H+ [cytosol] + Phosphate [cytosol] + Phosphatidylglycerophosphate (dihexadecanoyl, n-C16:0) [periplasm]
   Genes: WP_028264252.1

52. Phosphatidylglycerophosphate transport via ABC system (n-C16:1, periplasm)
   ATP [cytosol] + H2O [cytosol] + Phosphatidylglycerophosphate (dihexadec-9-enoyl, n-C16:1) [cytosol] → ADP [cytosol] + H+ [cytosol] + Phosphate [cytosol] + Phosphatidylglycerophosphate (dihexadec-9-enoyl, n-C16:1) [periplasm]
   Genes: WP_028264252.1

53. Phosphatidylglycerophosphate transport via ABC system (n-C18:0, periplasm)
   ATP [cytosol] + H2O [cytosol] + Phosphatidylglycerophosphate (dioctadecanoyl, n-C18:0) [cytosol] → ADP [cytosol] + H+ [cytosol] + Phosphate [cytosol] + Phosphatidylglycerophosphate (dioctadecanoyl, n-C18:0) [periplasm]
   Genes: WP_028264252.1

54. Phosphatidylglycerophosphate transport via ABC system (n-C18:1, periplasm)
   ATP [cytosol] + H2O [cytosol] + Phosphatidylglycerophosphate (dioctadec-11-enoyl, n-C18:1) [cytosol] → ADP [cytosol] + H+ [cytosol] + Phosphate [cytosol] + Phosphatidylglycerophosphate (dioctadec-11-enoyl, n-C18:1) [periplasm]
   Genes: WP_028264252.1

55. Pyridoxamine import
   Pyridoxamine [periplasm] → Pyridoxamine [cytosol]

56. D-ribose transport via ABC system (periplasm), EC 3.6.3.17
   ATP [cytosol] + H2O [cytosol] + D-Ribose [periplasm] → ADP [cytosol] + H+ [cytosol] + Phosphate [cytosol] + D-Ribose [cytosol]
   Genes: WP_028263702.1

57. Salmochelin S4 transport via ABC system periplasm
   ATP [cytosol] + H2O [cytosol] + Salmochelin-S4 [cytosol] → ADP [cytosol] + H+ [cytosol] + Phosphate [cytosol] + Salmochelin-S4 [periplasm]
   Genes: WP_028264253.1

58. L-tyrosine reversible transport via proton symport (periplasm)
   H+ [periplasm] + L-Tyrosine [periplasm] ⇌ H+ [cytosol] + L-Tyrosine [cytosol]
   Genes: WP_035425304.1

59. L-valine reversible transport via proton symport (periplasm)
   H+ [periplasm] + L-Valine [periplasm] ⇌ H+ [cytosol] + L-Valine [cytosol]
   Genes: WP_028263377.1

60. Arsenate reversible transport via symport (periplasm)
   H+ [periplasm] + Arsenate [periplasm] ⇌ Arsenate [cytosol] + H+ [cytosol]
   Genes: WP_028263955.1

61. Arsenate transporter via sodium antiport (periplasm)
   Arsenate [cytosol] + Sodium [periplasm] → Sodium [cytosol] + Arsenate [periplasm]

62. D-arabinose transport via ABC system (periplasm)
   ATP [cytosol] + H2O [cytosol] + D Arabinose [periplasm] → ADP [cytosol] + H+ [cytosol] + Phosphate [cytosol] + D Arabinose [cytosol]

63. D-arabinose transport via proton antiport (periplasm)
   H+ [periplasm] + D Arabinose [cytosol] → H+ [cytosol] + D Arabinose [periplasm]
   Genes: WP_028263804.1

64. Glutathione export via ABC system (cytoplasm to periplasm)
   ATP [cytosol] + Reduced glutathione [cytosol] + H2O [cytosol] → ADP [cytosol] + H+ [cytosol] + Phosphate [cytosol] + Reduced glutathione [periplasm]

65. Reduced glutathione via ABC system (periplasm)
   ATP [cytosol] + H2O [cytosol] + Reduced glutathione [periplasm] → ADP [cytosol] + Reduced glutathione [cytosol] + H+ [cytosol] + Phosphate [cytosol]
   Genes: WP_028264504.1 and WP_028264505.1 and WP_035425405.1 and WP_051353851.1

Genes: WP_051353711.1, WP_028263710.1, WP_028263711.1, WP_028263712.1, WP_028264045.1, WP_028264241.1, WP_028264211.1, WP_028264212.1, WP_028264434.1, WP_028264501.1, WP_035425405.1, WP_035425304.1, WP_051353781.1, WP_028263955.1, WP_028263804.1, WP_028263867.1, WP_028264253.1, WP_028264504.1, WP_028264505.1, WP_051353851.1, WP_028263377.1, WP_028263395.1, WP_051353695.1, WP_084522266.1, WP_028264252.1, WP_028263702.1

Subsystem: Transport, Inner Membrane